MapMan bin: Vesicle trafficking > ER export trafficking > protein cargo receptor activities > P24 GPI-anchor protein cargo receptor complex > component p24-beta
Species: Oryza sativa ssp. indica
Database: MapMan bin assignment (PLAZA 5.0)
Identifier: 22.1.2.1.1
Parent bin: Vesicle trafficking > ER export trafficking > protein cargo receptor activities > P24 GPI-anchor protein cargo receptor complex

Genes assigned to this bin (3):
- OsR498G0307034000.01
- OsR498G0816522000.01
- OsR498G0917774600.01
